MapMan bin: Nucleotide metabolism > purines > GMP biosynthesis > AMP deaminase activities > membrane-associated AMP deaminase (FAC1)
Species: Physcomitrium patens
Database: MapMan bin assignment (MapMan store resource 542)
Identifier: 6.1.2.1.1
Parent bin: Nucleotide metabolism > purines > GMP biosynthesis > AMP deaminase activities

Genes assigned to this bin (3):
- pp3c25_10230v3.1
- pp3c6_1780v3.1
- pp3c6_16120v3.1
